One subsystem of EMBL GEMs Nocardia takedensis NBRC 100417, a genome-scale metabolic model of Nocardia takedensis NBRC 100417: 3 reactions and 1 gene.
The model file names no subsystems; reactions are grouped by the subsystem or pathway that their identifiers have in BiGG, VMH, KEGG or MetaCyc, so a group may be only a fragment of its pathway.

1. Dihydroneopterin aldolase
   Dihydroneopterin -> Glycolaldehyde + 2 Amino 4 hydroxy 6 hydroxymethyl 7 8 dihydropteridine  (cytosol)

2. Dihydropteroate synthase
   4-Aminobenzoate + 2 Amino 4 hydroxy 6 hydroxymethyl 7 8 dihydropteridine -> Dihydropteroate + H2O  (cytosol)
   Genes: WP_083911797.1

3. PABB, EC 2.6.1.85
   Chorismate + Ammonium -> 4-amino-4-deoxychorismate + H2O  (cytosol)

Subsystem: Folate biosynthesis